Exchange and demand reactions in Virgibacillus dokdonensis Marseille P2545
Subsystem of EMBL GEMs Virgibacillus dokdonensis Marseille P2545, a genome-scale metabolic model of Virgibacillus dokdonensis Marseille P2545. It holds 168 reactions.

Boundary reactions, extracellular space, both ways: D-Glucose; H2O; 2',3'-Cyclic AMP; 2',3'-Cyclic CMP; 2',3'-Cyclic GMP; 2',3'-Cyclic UMP; H+; 2 Hydroxymethyl phenol; 2-Phosphoglycolate; L-Leucine; L-alanine-D-glutamate-meso-2,6-diaminoheptanedioate; L-Alanine; Chloride; 5-Methylthio-D-ribose; Dextrin; L-Arabinose; L Arabinitol; 4-Aminobutanoate; Acetoacetate; Acetaldehyde; Choline; Phosphate; Riboflavin; Adenosine; Ammonium; L-Malate; D-Alanyl-D-alanine; D-Alanine; L-Glutamine; Glycine; L-Serine; L-Arginine; Cys-Gly; Maltose; Amylose (n=300 repeat units, alpha-1,4-glc); N-Acetyl-D-glucosamine(anhydrous)N-Acetylmuramic acid; D Arabinose; Fe3+; Arbutin; L-Lysine; Ornithine; L-Aspartate; L-Phenylalanine; Potassium; L-Proline; Beta-Alanine; Cellobiose; Methanol; Alpha Methyl D glucoside; Beta Methylglucoside; R R 2 3 Butanediol; Butanesulfonate; Calcium; 1,5-Diaminopentane; Cellulose (n=6 repeating units); Choline sulfate; Citrate; Magnesium; Mn2+; Co2+; Zinc; Succinate; CO2; L-Carnitine; Cytosine; Cu2+; Cu+; O2; L-Glutamate; Cytidine; Deoxyadenosine; DAMP; Decanoate (n-C10:0); DCMP; Deoxycytidine; Dodecanoate (n-C12:0); 2-Dehydro-3-deoxy-D-gluconate; D-Lactate; Deoxyribose; D-Serine; Deoxyuridine; Hexadecanoate (n-C16:0); Octadecenoate (n-C18:1); Tetradecanoate (n-C14:0); Ethanolamine; Fe2+; Enterochelin; Fe-enterobactin; D-Fructose; Fumarate; Sn-Glycero-3-phosphoethanolamine; D-Galactose; D-Glucosamine; Reduced glutathione; D-Gluconate; D Gluconate; D-Glucuronate; Glycerol 3-phosphate; Glycine betaine; Glycogen (n=1500 repeat units) (glc alpha 1,4/6 glc); Glycerol; Guanosine; Oxidized glutathione; Hydrogen peroxide; Guanine; Hydrogen sulfide; Protoheme; L-Histidine; 4-Hydroxyphenylacetate; Hydroquinone; Hypoxanthine; Hexanoate (n-C6:0); Taurine; L-Isoleucine; Myo-Inositol; Lactose; L-alanine-L-glutamate; L-Lactate; Maltoheptaose; D-Mannose; Two linked disacharide pentapeptide murein units (uncrosslinked, middle of chain); Two disacharide linked murein units, pentapeptide crosslinked tetrapeptide (A2pm->D-ala) (middle of chain); Two disacharide linked murein units, pentapeptide corsslinked tripeptide (A2pm->A2pm) (middle of chain); Three linked disacharide pentapeptide murein units (uncrosslinked, middle of chain); Three disacharide linked murein units (pentapeptide crosslinked tetrapeptide (A2pm->D-ala) tetrapeptide corsslinked tetrapeptide (A2pm->D-ala)) (middle of chain); Two disacharide linked murein units, tetrapeptide corsslinked tetrapeptide (A2pm->D-ala) (middle of chain); Three disacharide linked murein units (tetrapeptide crosslinked tetrapeptide (A2pm->D-ala) & tetrapeptide corsslinked tetrapeptide (A2pm->D-ala)) (middle of chain); Two linked disacharide pentapeptide and tetrapeptide murein units (uncrosslinked, middle of chain); Two linked disacharide tetrapeptide murein units (uncrosslinked, middle of chain); Two linked disacharide tetrapeptide and tripeptide murein units (uncrosslinked, middle of chain); Two linked disacharide pentapeptide and tripeptide murein units (uncrosslinked, middle of chain); Melibiose; L-Methionine; L Methionine S oxide; L methionine R oxide; Molybdate; Undecaprenyl-diphospho-N-acetylmuramoyl-(N-acetylglucosamine)-L-ala-D-glu-meso-2,6-diaminopimeloyl-D-ala-D-ala; Undecaprenyl diphosphate; Nitrite; UMP; Nitric oxide; Uridine; Octanoate (n-C8:0); Phenylacetic acid; Phthiocerol dimycocerosate A (Mtb); (R)-Pantothenate; Propionate (n-C3:0); L-Prolinylglycine; Putrescine; Sulfate.

Boundary reactions, extracellular space, both ways: Urate; L-Tryptophan; L-Tyrosine; L-Valine; Raffinose; Spermidine; Urea; D-Ribose; Salicin; Sulfur; Sucrose; Thiamin; Thymidine; Trehalose; Undecaprenyl phosphate; Uracil; Xanthine.

Boundary reactions, cytosol, leaves the system: Bis-molybdopterin guanine dinucleotide.